A KEGG organism pathway
Organism: Formica exsecta (narrow-headed ant) (Eukaryotes > Animals > Insects > Hymenoptera)
Genes are placed on KEGG's reference pathway by orthology. The organism may not use every step.

Reactions:
- 1-Methylxanthine => 1-Methyluric acid. 1-Methylxanthine + H2O + Oxygen <=> 1-Methyluric acid + Hydrogen peroxide (R07942, EC 1.17.3.2). Catalysed by xanthine dehydrogenase/oxidase: ry (115235679), 115237047.
- 1,3,7-Trimethyluric acid => 3,6,8-Trimethylallantoin. 1,3,7-Trimethyluric acid + Oxygen + 2 H2O <=> 3,6,8-Trimethylallantoin + CO2 + Hydrogen peroxide (R07981, EC 1.7.3.3). Catalysed by urate oxidase: 115237203.
- 1,7-Dimethylxanthine => 1,7-Dimethyluric acid. 1,7-Dimethylxanthine + Oxygen + H2O <=> 1,7-Dimethyluric acid + Hydrogen peroxide (R07977, EC 1.17.3.2). Catalysed by xanthine dehydrogenase/oxidase: ry, 115237047.
- Theobromine => 3,7-Dimethyluric acid. Theobromine + H2O + Oxygen <=> 3,7-Dimethyluric acid + Hydrogen peroxide (R07978, EC 1.17.3.2). Catalysed by xanthine dehydrogenase/oxidase: ry, 115237047.
- 7-Methylxanthine => 7-Methyluric acid. 7-Methylxanthine + Oxygen + H2O <=> 7-Methyluric acid + Hydrogen peroxide (R07979, EC 1.17.3.2). Catalysed by xanthine dehydrogenase/oxidase: ry, 115237047.

Name of this pathway: Caffeine metabolism - Formica exsecta (narrow-headed ant)
KEGG pathway fex00232
Class: Metabolism > Biosynthesis of other secondary metabolites
